A KEGG organism pathway
Organism: Massilia endophytica (Prokaryotes > Bacteria > Betaproteobacteria > Massilia)
Genes are placed on KEGG's reference pathway by orthology. The organism may not use every step.

Reaction sequence 1:
(1) Pyruvate + Thiamin diphosphate => 2-(alpha-Hydroxyethyl)thiamine diphosphate. Pyruvate + Thiamin diphosphate <=> 2-(alpha-Hydroxyethyl)thiamine diphosphate + CO2 (R00014, EC 1.2.4.1). Catalysed by pyruvate dehydrogenase E1 component: aceE (LSQ66_16280).
(2) 2-(alpha-Hydroxyethyl)thiamine diphosphate + Enzyme N6-(lipoyl)lysine <=> [Dihydrolipoyllysine-residue acetyltransferase] S-acetyldihydrolipoyllysine + Thiamin diphosphate (R03270, EC 1.2.4.1). Catalysed by pyruvate dehydrogenase E1 component: aceE.
(3) [Dihydrolipoyllysine-residue acetyltransferase] S-acetyldihydrolipoyllysine => Acetyl-CoA + Enzyme N6-(dihydrolipoyl)lysine. Acetyl-CoA + Enzyme N6-(dihydrolipoyl)lysine <=> CoA + [Dihydrolipoyllysine-residue acetyltransferase] S-acetyldihydrolipoyllysine (R02569, EC 2.3.1.12). Catalysed by pyruvate dehydrogenase E2 component (dihydrolipoyllysine-residue acetyltransferase): aceF (LSQ66_16275).
  Alternative to steps 1-3: Pyruvate => Acetyl-CoA. Pyruvate + CoA + NAD+ <=> Acetyl-CoA + CO2 + NADH + H+ (R00209, EC 1.2.1.104). Catalysed by pyruvate dehydrogenase E1 component: aceE; dihydrolipoyl dehydrogenase: lpdA (LSQ66_10140), lpdA (LSQ66_13955), lpdA (LSQ66_16270), LSQ66_22760; pyruvate dehydrogenase E2 component (dihydrolipoyllysine-residue acetyltransferase): aceF.
(4) Enzyme N6-(dihydrolipoyl)lysine <=> Enzyme N6-(lipoyl)lysine. Enzyme N6-(dihydrolipoyl)lysine + NAD+ <=> Enzyme N6-(lipoyl)lysine + NADH + H+ (R07618, EC 1.8.1.4). Catalysed by dihydrolipoyl dehydrogenase: lpdA, LSQ66_22760.

Reaction sequence 2:
(1) Octanoyl-[acp] => [Lipoyl-carrier protein E2]-N6-octanoyl-L-lysine. Octanoyl-[acp] + Lipoyl-carrier protein E2 <=> [Lipoyl-carrier protein E2]-N6-octanoyl-L-lysine + Acyl-carrier protein (R12427, EC 2.3.1.181). Catalysed by lipoyl(octanoyl) transferase: lipB (LSQ66_22220).
(2) [Lipoyl-carrier protein E2]-N6-octanoyl-L-lysine => Enzyme N6-(dihydrolipoyl)lysine. [Lipoyl-carrier protein E2]-N6-octanoyl-L-lysine + [Fe-S] cluster scaffold protein carrying a [4Fe-4S]2+ cluster + 2 S-Adenosyl-L-methionine + 2 Reduced [2Fe-2S] ferredoxin + 8 H+ <=> Enzyme N6-(dihydrolipoyl)lysine + [Fe-S] cluster scaffold protein + 2 Hydrogen sulfide + 4 Fe2+ + 2 L-Methionine + 2 5'-Deoxyadenosine + 2 Oxidized [2Fe-2S] ferredoxin (R12423, EC 2.8.1.8). Catalysed by lipoyl synthase: lipA (LSQ66_22225).
(3) From the substrate of step 1: Octanoyl-[acp] => [Glycine cleavage system H]-N6-octanoyl-L-lysine. Octanoyl-[acp] + Glycine cleavage system H <=> [Glycine cleavage system H]-N6-octanoyl-L-lysine + Acyl-carrier protein (R12428, EC 2.3.1.181). Catalysed by lipoyl(octanoyl) transferase: lipB.
(4) [Glycine cleavage system H]-N6-octanoyl-L-lysine => Dihydrolipoylprotein. [Glycine cleavage system H]-N6-octanoyl-L-lysine + [Fe-S] cluster scaffold protein carrying a [4Fe-4S]2+ cluster + 2 S-Adenosyl-L-methionine + 2 Reduced [2Fe-2S] ferredoxin + 8 H+ <=> Dihydrolipoylprotein + [Fe-S] cluster scaffold protein + 2 Hydrogen sulfide + 4 Fe2+ + 2 L-Methionine + 2 5'-Deoxyadenosine + 2 Oxidized [2Fe-2S] ferredoxin (R12424, EC 2.8.1.8). Catalysed by lipoyl synthase: lipA.

Reaction sequence 3:
(1) Glycine + Lipoylprotein <=> [Protein]-S8-aminomethyldihydrolipoyllysine + CO2 (R03425, EC 1.4.4.2). Catalysed by glycine cleavage system P protein (glycine dehydrogenase): gcvP (LSQ66_10670).
(2) [Protein]-S8-aminomethyldihydrolipoyllysine + Tetrahydrofolate <=> Dihydrolipoylprotein + 5,10-Methylenetetrahydrofolate + Ammonia (R04125, EC 2.1.2.10). Catalysed by glycine cleavage system T protein (aminomethyltransferase): gcvT (LSQ66_10660).
(3) Dihydrolipoylprotein <=> Lipoylprotein. Dihydrolipoylprotein + NAD+ <=> Lipoylprotein + NADH + H+ (R03815, EC 1.8.1.4). Catalysed by dihydrolipoyl dehydrogenase: lpdA, LSQ66_22760.
(4) From the substrate of step 2: Glycine + Tetrahydrofolate => Ammonia + 5,10-Methylenetetrahydrofolate. Glycine + Tetrahydrofolate + NAD+ <=> 5,10-Methylenetetrahydrofolate + Ammonia + CO2 + NADH + H+ (R01221, EC 1.4.1.27). Catalysed by glycine cleavage system P protein (glycine dehydrogenase): gcvP; dihydrolipoyl dehydrogenase: lpdA, LSQ66_22760; glycine cleavage system T protein (aminomethyltransferase): gcvT; glycine cleavage system H protein: gcvH (LSQ66_10665).

Further reactions:
  Links Enzyme N6-(dihydrolipoyl)lysine + 2-Methylpropanoyl-CoA and [Dihydrolipoyllysine-residue (2-methylpropanoyl)transferase] S-(2-methylpropanoyl)dihydrolipoyllysine. 2-Methylpropanoyl-CoA + Enzyme N6-(dihydrolipoyl)lysine <=> CoA + [Dihydrolipoyllysine-residue (2-methylpropanoyl)transferase] S-(2-methylpropanoyl)dihydrolipoyllysine (R02662, EC 2.3.1.168). Catalysed by 2-oxoisovalerate dehydrogenase E2 component (dihydrolipoyl transacylase): LSQ66_10145.
  Links Enzyme N6-(dihydrolipoyl)lysine + (S)-2-Methylbutanoyl-CoA and [Dihydrolipoyllysine-residue (2-methylpropanoyl)transferase] S-(2-methylbutanoyl)dihydrolipoyllysine. (S)-2-Methylbutanoyl-CoA + Enzyme N6-(dihydrolipoyl)lysine <=> CoA + [Dihydrolipoyllysine-residue (2-methylpropanoyl)transferase] S-(2-methylbutanoyl)dihydrolipoyllysine (R03174, EC 2.3.1.168). Catalysed by 2-oxoisovalerate dehydrogenase E2 component (dihydrolipoyl transacylase): LSQ66_10145.
  Links Enzyme N6-(dihydrolipoyl)lysine + 3-Methylbutanoyl-CoA and [Dihydrolipoyllysine-residue (2-methylpropanoyl)transferase] S-(3-methylbutanoyl)dihydrolipoyllysine. 3-Methylbutanoyl-CoA + Enzyme N6-(dihydrolipoyl)lysine <=> CoA + [Dihydrolipoyllysine-residue (2-methylpropanoyl)transferase] S-(3-methylbutanoyl)dihydrolipoyllysine (R04097, EC 2.3.1.168). Catalysed by 2-oxoisovalerate dehydrogenase E2 component (dihydrolipoyl transacylase): LSQ66_10145.
  2-Oxoglutarate + Thiamin diphosphate => 3-Carboxy-1-hydroxypropyl-ThPP. 2-Oxoglutarate + Thiamin diphosphate <=> 3-Carboxy-1-hydroxypropyl-ThPP + CO2 (R00621, EC 1.2.4.2). Catalysed by 2-oxoglutarate dehydrogenase E1 component: LSQ66_13970.
  3-Carboxy-1-hydroxypropyl-ThPP + Enzyme N6-(lipoyl)lysine <=> [Dihydrolipoyllysine-residue succinyltransferase] S-succinyldihydrolipoyllysine + Thiamin diphosphate (R03316, EC 1.2.4.2). Catalysed by 2-oxoglutarate dehydrogenase E1 component: LSQ66_13970.
  Links Thiamin diphosphate + 3-Methyl-2-oxobutanoic acid and 2-Methyl-1-hydroxypropyl-ThPP. 3-Methyl-2-oxobutanoic acid + Thiamin diphosphate <=> 2-Methyl-1-hydroxypropyl-ThPP + CO2 (R07599, EC 1.2.4.4). Catalysed by 2-oxoisovalerate dehydrogenase E1 component subunit alpha: LSQ66_10155; 2-oxoisovalerate dehydrogenase E1 component subunit beta: LSQ66_10150.
  Links 2-Methyl-1-hydroxypropyl-ThPP + Enzyme N6-(lipoyl)lysine and Thiamin diphosphate + [Dihydrolipoyllysine-residue (2-methylpropanoyl)transferase] S-(2-methylpropanoyl)dihydrolipoyllysine. 2-Methyl-1-hydroxypropyl-ThPP + Enzyme N6-(lipoyl)lysine <=> [Dihydrolipoyllysine-residue (2-methylpropanoyl)transferase] S-(2-methylpropanoyl)dihydrolipoyllysine + Thiamin diphosphate (R07600, EC 1.2.4.4). Catalysed by 2-oxoisovalerate dehydrogenase E1 component subunit alpha: LSQ66_10155; 2-oxoisovalerate dehydrogenase E1 component subunit beta: LSQ66_10150.
  Links Thiamin diphosphate + 4-Methyl-2-oxopentanoate and 3-Methyl-1-hydroxybutyl-ThPP. 4-Methyl-2-oxopentanoate + Thiamin diphosphate <=> 3-Methyl-1-hydroxybutyl-ThPP + CO2 (R07601, EC 1.2.4.4). Catalysed by 2-oxoisovalerate dehydrogenase E1 component subunit alpha: LSQ66_10155; 2-oxoisovalerate dehydrogenase E1 component subunit beta: LSQ66_10150.
  Links 3-Methyl-1-hydroxybutyl-ThPP + Enzyme N6-(lipoyl)lysine and Thiamin diphosphate + [Dihydrolipoyllysine-residue (2-methylpropanoyl)transferase] S-(3-methylbutanoyl)dihydrolipoyllysine. 3-Methyl-1-hydroxybutyl-ThPP + Enzyme N6-(lipoyl)lysine <=> [Dihydrolipoyllysine-residue (2-methylpropanoyl)transferase] S-(3-methylbutanoyl)dihydrolipoyllysine + Thiamin diphosphate (R07602, EC 1.2.4.4). Catalysed by 2-oxoisovalerate dehydrogenase E1 component subunit alpha: LSQ66_10155; 2-oxoisovalerate dehydrogenase E1 component subunit beta: LSQ66_10150.
  Links Thiamin diphosphate + (S)-3-Methyl-2-oxopentanoic acid and 2-Methyl-1-hydroxybutyl-ThPP. (S)-3-Methyl-2-oxopentanoic acid + Thiamin diphosphate <=> 2-Methyl-1-hydroxybutyl-ThPP + CO2 (R07603, EC 1.2.4.4). Catalysed by 2-oxoisovalerate dehydrogenase E1 component subunit alpha: LSQ66_10155; 2-oxoisovalerate dehydrogenase E1 component subunit beta: LSQ66_10150.
  Links 2-Methyl-1-hydroxybutyl-ThPP + Enzyme N6-(lipoyl)lysine and Thiamin diphosphate + [Dihydrolipoyllysine-residue (2-methylpropanoyl)transferase] S-(2-methylbutanoyl)dihydrolipoyllysine. 2-Methyl-1-hydroxybutyl-ThPP + Enzyme N6-(lipoyl)lysine <=> [Dihydrolipoyllysine-residue (2-methylpropanoyl)transferase] S-(2-methylbutanoyl)dihydrolipoyllysine + Thiamin diphosphate (R07604, EC 1.2.4.4). Catalysed by 2-oxoisovalerate dehydrogenase E1 component subunit alpha: LSQ66_10155; 2-oxoisovalerate dehydrogenase E1 component subunit beta: LSQ66_10150.
  [Dihydrolipoyllysine-residue succinyltransferase] S-glutaryldihydrolipoyllysine => Enzyme N6-(dihydrolipoyl)lysine + Glutaryl-CoA. Glutaryl-CoA + Enzyme N6-(dihydrolipoyl)lysine <=> CoA + [Dihydrolipoyllysine-residue succinyltransferase] S-glutaryldihydrolipoyllysine (R02571, EC 2.3.1.61). Catalysed by 2-oxoglutarate dehydrogenase E2 component (dihydrolipoamide succinyltransferase): odhB (LSQ66_13965).
  [Dihydrolipoyllysine-residue succinyltransferase] S-succinyldihydrolipoyllysine => Succinyl-CoA + Enzyme N6-(dihydrolipoyl)lysine. Succinyl-CoA + Enzyme N6-(dihydrolipoyl)lysine <=> CoA + [Dihydrolipoyllysine-residue succinyltransferase] S-succinyldihydrolipoyllysine (R02570, EC 2.3.1.61). Catalysed by 2-oxoglutarate dehydrogenase E2 component (dihydrolipoamide succinyltransferase): odhB.

Name of this pathway: Lipoic acid metabolism - Massilia endophytica
KEGG pathway meny00785
Class: Metabolism > Metabolism of cofactors and vitamins

Modules complete in this genome:
  Glycine cleavage system (M00621)
  Pyruvate oxidation, pyruvate => acetyl-CoA (M00307)
  Lipoic acid biosynthesis, plants and bacteria, octanoyl-ACP => dihydrolipoyl-E2/H (M00881)
